Organism: Dyella thiooxydans. Proteins placed by automatic annotation (unreviewed entries).

Sub-pathway: malonyl-CoA from acetyl-CoA
Step 1 of 1: biotin carboxylase (EC 6.3.4.14). Genes: ATSB10_33760 (A0A160N4H6)
  N(6)-biotinyl-L-lysyl-[protein] + hydrogencarbonate + ATP = N(6)-carboxybiotinyl-L-lysyl-[protein] + ADP + phosphate + H(+) [RHEA:13501]
Step 1 of 1: acetyl-CoA carboxytransferase (EC 2.1.3.15). Genes: accD (ATSB10_03420, A0A160MXC6), accA (ATSB10_18840, A0A160N1T8)
  N(6)-carboxybiotinyl-L-lysyl-[protein] + acetyl-CoA = N(6)-biotinyl-L-lysyl-[protein] + malonyl-CoA [RHEA:54728]

Pathway: malonyl-CoA biosynthesis (lipid metabolism) in Dyella thiooxydans.
